L-lysine biosynthesis via DAP pathway in Campylobacter hominis ATCC BAA-381

Class: Amino-acid biosynthesis. Proteins placed by automatic annotation (unreviewed entries).

Sub-pathway: (S)-tetrahydrodipicolinate from L-aspartate
Step 1 of 4: aspartate kinase (EC 2.7.2.4). Genes: CHAB381_0999 (A7I219)
  L-aspartate + ATP = 4-phospho-L-aspartate + ADP [RHEA:23776]
Step 2 of 4: aspartate-semialdehyde dehydrogenase (EC 1.2.1.11). Genes: asd (CHAB381_1243, A7I2Q3)
  L-aspartate 4-semialdehyde + phosphate + NADP(+) = 4-phospho-L-aspartate + NADPH + H(+) [RHEA:24284]

Sub-pathway: DL-2,6-diaminopimelate from LL-2,6-diaminopimelate
Step 1 of 1: diaminopimelate epimerase (EC 5.1.1.7). Genes: dapF (CHAB381_0107, A7HZM9), dapF (CHAB381_0492, A7I0N9)
  (2S,6S)-2,6-diaminopimelate = meso-2,6-diaminopimelate [RHEA:15393]

Sub-pathway: L-lysine from DL-2,6-diaminopimelate
Step 1 of 1: diaminopimelate decarboxylase (EC 4.1.1.20). Genes: lysA (CHAB381_1301, A7I2W1)
  meso-2,6-diaminopimelate + H(+) = L-lysine + CO2 [RHEA:15101]

Not placed at a step:
Other members. Genes: CHAB381_1181 (A7I2J5)
